A KEGG organism pathway
Organism: Eurytemora carolleeae (Eukaryotes > Animals > other Arthropods > Crustaceans)
The steps and any description are KEGG's general ones. This genome's genes are matched to them by orthology.

Interactions and regulation (reference wiring, genes placed by orthology):
* Key: -> activation, -| inhibition, => induced expression, =| repressed expression, --- binding, -+- dissociation, ..> indirect effect, -/- lost interaction, ... state change.
* 111706857 [CUBN]/111706859 [CUBN] --- 111700770 [AMN]
* Cyanocobalamin/Methylcobalamin/Cobamide coenzyme --- 111706857 [CUBN]/111706859 [CUBN]
* Cyanocobalamin/Methylcobalamin/Cobamide coenzyme --- 111706502 [MMACHC]

Genes:
* 111706857: cubilin [K14616]
* 111706859: cubilin [K14616]
* 111700770: protein amnionless [K18259]
* 111715056: probable lysosomal cobalamin transporter isoform X1 [K14617]
* 111712535: ATP-binding cassette sub-family D member 4 [K05678; EC 7.6.2.8]
* 111706502: methylmalonic aciduria and homocystinuria type C protein homolog isoform X1 [K14618; EC 1.16.1.6, 2.5.1.151]
* 111694817: multidrug resistance-associated protein 1 isoform X1 [K05665; EC 7.6.2.3]
* 111697388: multidrug resistance-associated protein 1 [K05665; EC 7.6.2.3]
* 111702252: multidrug resistance-associated protein 1 [K05665; EC 7.6.2.3]
* 111709473: multidrug resistance-associated protein 1 [K05665; EC 7.6.2.3]
* 111713727: multidrug resistance-associated protein 1 [K05665; EC 7.6.2.3]
* 111718312: canalicular multispecific organic anion transporter 2 isoform X1 [K05665; EC 7.6.2.3]
* 111718329: multidrug resistance-associated protein 1 [K05665; EC 7.6.2.3]
* 111710887: thiamine transporter 1 [K14610]
* 111702882: riboflavin transporter 2 [K14620]
* 111699476: solute carrier family 23 member 2 [K14611]
* 111714334: solute carrier family 23 member 2 isoform X1 [K14611]
* 111705700: protein peste [K13885]
* 111714007: protein peste [K13885]
* 111708792: pancreatic triacylglycerol lipase [K14073; EC 3.1.1.3]
* 111697031: phospholipase B1, membrane-associated [K14621; EC 3.1.1.4, 3.1.1.5]

This pathway is Vitamin digestion and absorption - Eurytemora carolleeae.
KEGG pathway eaf04977
Class: Organismal Systems > Digestive system
